Organism: Caballeronia mineralivorans PML1(12). Proteins placed by automatic annotation (unreviewed entries).

Sub-pathway: dUMP from dCTP (dUTP route)
Step 1 of 2: dCTP deaminase (EC 3.5.4.13). Genes: dcd (EOS_31195, A0A0J1CNZ8)
  dCTP + H2O + H(+) = dUTP + NH4(+) [RHEA:22680]
Step 2 of 2: dUTP diphosphatase (EC 3.6.1.23). Genes: dut (EOS_30470, A0A0J1CQ46)
  dUTP + H2O = dUMP + diphosphate + H(+) [RHEA:10248]

Pathway: dUMP biosynthesis (pyrimidine metabolism) in Caballeronia mineralivorans PML1(12).
